CDP-diacylglycerol biosynthesis in Pectobacterium carotovorum subsp. carotovorum PC1

Class: Phospholipid metabolism. Proteins placed by automatic annotation (unreviewed entries).

Sub-pathway: CDP-diacylglycerol from sn-glycerol 3-phosphate
Step 2 of 3: 1-acylglycerol-3-phosphate O-acyltransferase (EC 2.3.1.51). Genes: PC1_0333 (C6DIU2)
  a 1-acyl-sn-glycero-3-phosphate + an acyl-CoA = a 1,2-diacyl-sn-glycero-3-phosphate + CoA [RHEA:19709]
Step 3 of 3: phosphatidate cytidylyltransferase (EC 2.7.7.41). Genes: PC1_0947 (C6DAI9)
  a 1,2-diacyl-sn-glycero-3-phosphate + CTP + H(+) = a CDP-1,2-diacyl-sn-glycerol + diphosphate [RHEA:16229]
